2804917.10 (emmamglass/ProbioticsAndWomensHealth): D-Glutamine and D-glutamate metabolism
Organism: Corynebacterium pseudokroppenstedtii
4 reactions and 7 genes.
The model file names no subsystems; reactions are grouped by the subsystem or pathway that their identifiers have in BiGG, VMH, KEGG or MetaCyc, so a group may be only a fragment of its pathway.
The model names genes by KEGG entries, such as ndk:I601_2734. These are probably homologs, not this organism's own genes.

1. UDP-N-acetylmuramate:L-alanine ligase (ADP-forming), EC 6.3.2.8
   ATP + L-Alanine + UDP-MurNAc -> ADP + Phosphate + H+ + UDP-N-acetylmuramoyl-L-alanine  (cytosol)
   Genes: ndk:I601_2734 or ckp:ckrop_0748

2. UDP-N-acetylmuramoyl-L-alanine:D-glutamate ligase(ADP-forming), EC 6.3.2.9
   UDP-N-acetylmuramoyl-L-alanine + D-Glutamate + ATP -> UDP-N-acetylmuramoyl-L-alanyl-D-glutamate + ADP + Phosphate + H+  (cytosol)
   Genes: ckp:ckrop_0745 or sros:BBH56_06855

3. D-Glutamine amidohydrolase, EC 3.5.1.2, 3.5.1.35, 3.5.1.38
   D-Glutamine + H2O -> NH3 + D-Glutamate  (cytosol)
   Genes: ckp:ckrop_1575 or fre:Franean1_0296

4. Glutamate Racemase, EC 5.1.1.3
   L-Glutamate <-> D-Glutamate  (cytosol)
   Genes: ckp:ckrop_1402

Genes: ckp:ckrop_0745, sros:BBH56_06855, ndk:I601_2734, ckp:ckrop_0748, ckp:ckrop_1575, fre:Franean1_0296, ckp:ckrop_1402